Phytohormone action > brassinosteroid > conjugation and degradation
Lactuca sativa, MapMan bin assignment (PLAZA 5.0)

Identifier: 11.3.3
Parent bin: Phytohormone action > brassinosteroid
Child terms with annotated genes: Phytohormone action > brassinosteroid > conjugation and degradation > steroid sulphotransferase (2); Phytohormone action > brassinosteroid > conjugation and degradation > brassinosteroid hydroxylase (CYP72B) (1)

Phytohormone action > brassinosteroid > conjugation and degradation > steroid sulphotransferase (2):
- Lsat_1_v5_gn_6_54961
- Lsat_1_v5_gn_1_97101

Phytohormone action > brassinosteroid > conjugation and degradation > brassinosteroid hydroxylase (CYP72B) (1):
- Lsat_1_v5_gn_8_57861
